One subsystem of EMBL GEMs Plesiocystis pacifica SIR 1, a genome-scale metabolic model of Plesiocystis pacifica SIR 1: 95 reactions and 58 genes.
The model file names no subsystems; reactions are grouped by the subsystem or pathway that their identifiers have in BiGG, VMH, KEGG or MetaCyc, so a group may be only a fragment of its pathway.

reaction | equation | compartment | EC | gene rule | PMID
2',3'-cyclic-nucleotide phosphodiesterase (UMP) (periplasm) | 2',3'-Cyclic UMP + H2O -> 3'-UMP + H+ | periplasm | 3.1.4.16 | WP_006969702.1 | -
3'-nucleotidase (UMP) (periplasm) | 3'-UMP + H2O -> Phosphate + Uridine | periplasm | 3.1.3.6 | WP_006969702.1 | -
2',3'-cyclic-nucleotide phosphodiesterase (CMP) (periplasm) | 2',3'-Cyclic CMP + H2O -> 3'-cmp + H+ | periplasm | 3.1.4.16 | WP_006969702.1 | -
3'-nucleotidase (CMP) (periplasm) | 3'-cmp + H2O -> Cytidine + Phosphate | periplasm | 3.1.3.6 | WP_006969702.1 | -
2',3'-cyclic-nucleotide phosphodiesterase (AMP) (periplasm) | 2',3'-Cyclic AMP + H2O -> 3'-AMP + H+ | periplasm | 3.1.4.16 | WP_006969702.1 | -
3'-nucleotidase (AMP) (periplasm) | 3'-AMP + H2O -> Adenosine + Phosphate | periplasm | 3.1.3.6 | WP_006969702.1 | -
2',3'-cyclic-nucleotide phosphodiesterase (GMP) (periplasm) | 2',3'-Cyclic GMP + H2O -> 3'-GMP + H+ | periplasm | 3.1.4.16 | WP_006969702.1 | -
3'-nucleotidase (GMP) (periplasm) | 3'-GMP + H2O -> Guanosine + Phosphate | periplasm | 3.1.3.6 | WP_006969702.1 | -
Adenylate kinase | AMP + ATP <-> 2 ADP | cytosol | 2.7.4.3 | WP_045115406.1 | -
Adentylate kinase (GTP) | AMP + GTP <-> ADP + GDP | cytosol | 2.7.4.4 | WP_045115406.1 | -
Adentylate kinase (ITP) | AMP + ITP <-> ADP + IDP | cytosol | - | WP_045115406.1 | -
Adenylate cyclase | ATP -> CAMP + Diphosphate | cytosol | 4.6.1.1 | WP_006969068.1 or WP_006971037.1 or WP_006971549.1 or WP_006974631.1 or WP_086001501.1 or WP_086001854.1 | -
3',5'-cyclic-nucleotide phosphodiesterase | CAMP + H2O -> AMP + H+ | cytosol | 3.1.4.53 | WP_006975359.1 | -
ADPribose diphosphatase | ADPribose + H2O -> AMP + 2 H+ + Alpha-D-Ribose 5-phosphate | cytosol | 3.6.1.13 | WP_006972157.1 or WP_006972159.1 | -
Cytidylate kinase (CMP) | ATP + CMP <-> ADP + CDP | cytosol | 2.7.4.25 | WP_006972511.1 | -
Nucleoside-diphosphate kinase (ATP:CDP) | ATP + CDP <-> ADP + CTP | cytosol | 2.7.4.6 | WP_006972148.1 or WP_045115406.1 | -
Nucleoside-triphosphatase (CTP) | CTP + H2O -> CDP + H+ + Phosphate | cytosol | 3.6.1.5 | WP_006975244.1 | -
Ribonucleoside-diphosphate reductase (CDP) | CDP + Reduced thioredoxin -> DCDP + H2O + Oxidized thioredoxin | cytosol | 1.17.4.1 | WP_006971064.1 or WP_006974963.1 or WP_086002158.1 or (WP_006968972.1 and WP_006968973.1) or (WP_006968972.1 and WP_006968973.1 and WP_006973009.1) | -
Cytidylate kinase (dCMP) | ATP + DCMP <-> ADP + DCDP | cytosol | 2.7.4.25 | WP_006972511.1 | -
Nucleoside-diphosphate kinase (ATP:dCDP) | ATP + DCDP <-> ADP + DCTP | cytosol | 2.7.4.6 | WP_006972148.1 or WP_045115406.1 | -
Nucleoside triphosphate pyrophosphorylase (dctp) | DCTP + H2O -> DCMP + H+ + Diphosphate | cytosol | 3.6.1.65 | WP_045116022.1 | -
5'-nucleotidase (dCMP) | DCMP + H2O -> Deoxycytidine + Phosphate | cytosol | 3.1.3.89 | WP_006969448.1 or WP_086001316.1 | -
Deoxycytidine deaminase | Deoxycytidine + H+ + H2O -> Deoxyuridine + Ammonium | cytosol | 3.5.4.5 | WP_006974288.1 | -
Deoxyuridine kinase (ATP:Deoxyuridine) | ATP + Deoxyuridine -> ADP + DUMP + H+ | cytosol | 2.7.1.21 | WP_006972758.1 | -
5'-nucleotidase (dUMP) | DUMP + H2O -> Deoxyuridine + Phosphate | cytosol | 3.1.3.89 | WP_006969448.1 or WP_006976675.1 or WP_086001316.1 or WP_086001553.1 | -
Thymidylate synthase | DUMP + 5,10-Methylenetetrahydrofolate -> 7,8-Dihydrofolate + DTMP | cytosol | 2.1.1.45 | WP_006976928.1 | -
DTMP kinase | ATP + DTMP <-> ADP + DTDP | cytosol | 2.7.4.9 | WP_086001089.1 or WP_086001898.1 | -
Nucleoside-diphosphate kinase (ATP:dTDP) | ATP + DTDP <-> ADP + DTTP | cytosol | 2.7.4.6 | WP_006972148.1 or WP_045115406.1 | -
Nucleoside triphosphate pyrophosphorylase (dttp) | DTTP + H2O -> DTMP + H+ + Diphosphate | cytosol | 3.6.1.19 | WP_045116022.1 | -
5'-nucleotidase (dTMP) | DTMP + H2O -> Phosphate + Thymidine | cytosol | 3.1.3.89 | WP_006969448.1 or WP_006976675.1 or WP_086001316.1 or WP_086001553.1 | -
Thymidine kinase (ATP:thymidine) | ATP + Thymidine -> ADP + DTMP + H+ | cytosol | 2.7.1.21 | WP_006972758.1 | -
Uridylate kinase (dUMP) | ATP + DUMP <-> ADP + DUDP | cytosol | 2.7.4.9 | WP_006973740.1 | -
Nucleoside-diphosphate kinase (ATP:dUDP) | ATP + DUDP <-> ADP + DUTP | cytosol | 2.7.4.6 | WP_006972148.1 or WP_045115406.1 | -
DUTP diphosphatase | DUTP + H2O -> DUMP + H+ + Diphosphate | cytosol | 3.6.1.23 | WP_006976799.1 | -
Nucleoside triphosphate pyrophosphorylase (ctp) | CTP + H2O -> CMP + H+ + Diphosphate | cytosol | 3.6.1.8 | WP_045116022.1 | -
Ribonucleoside-triphosphate reductase (CTP) (flavodoxin) | CTP + Flavodoxin (reduced) - obsolete -> DCTP + H2O + Flavodoxin (oxidized) - obsolete | cytosol | - | - | -
Diguanylate cyclase | 2 GTP -> 2 Diphosphate + Cyclic diguanosine monophosphate | cytosol | - | WP_006972628.1 or WP_006973958.1 or WP_006974766.1 or WP_006974943.1 or WP_006975385.1 or WP_006977173.1 | -
GTP amine hydrolysis (spontaneous) | GTP + H+ + H2O -> Ammonium + XTP | cytosol | - | none (spontaneous) | -
Nucleoside triphosphate pyrophosphorylase (xtp) | H2O + XTP -> H+ + Diphosphate + Xanthosine 5'-phosphate | cytosol | 3.6.1.66 | WP_006976553.1 | -
5'-nucleotidase (XMP) | H2O + Xanthosine 5'-phosphate -> Phosphate + Xanthosine | cytosol | 3.1.3.5 | WP_006969448.1 or WP_086001316.1 | -
Purine-nucleoside phosphorylase (Xanthosine) | Phosphate + Xanthosine <-> Alpha-D-Ribose 1-phosphate + Xanthine | cytosol | 2.4.2.1 | WP_006975614.1 | -
Purine-nucleoside phosphorylase (Adenosine) | Adenosine + Phosphate <-> Adenine + Alpha-D-Ribose 1-phosphate | cytosol | 2.4.2.1 | WP_006975614.1 | -
Adenine deaminase | Adenine + H+ + H2O -> Hypoxanthine + Ammonium | cytosol | 3.5.4.2 | WP_006972926.1 | -
Hypoxanthine dehydrogenase | H2O + Hypoxanthine + NAD+ -> H+ + NADH + Xanthine | cytosol | 1.17.1.4 | WP_006975063.1 or WP_045116195.1 or (WP_006969559.1 and WP_086000972.1) | -
Xanthine dehydrogenase | H2O + NAD+ + Xanthine -> H+ + NADH + Urate | cytosol | 1.17.1.4 | WP_006975063.1 or WP_045116195.1 or (WP_006969559.1 and WP_086000972.1) | -
Hypoxanthine phosphoribosyltransferase (Hypoxanthine) | Hypoxanthine + 5-Phospho-alpha-D-ribose 1-diphosphate -> IMP + Diphosphate | cytosol | 2.4.2.8 | WP_006969753.1 | -
5'-nucleotidase (IMP) | H2O + IMP -> Inosine + Phosphate | cytosol | 3.1.3.5 | WP_006969448.1 or WP_086001316.1 | -
Purine-nucleoside phosphorylase (Inosine) | Inosine + Phosphate <-> Hypoxanthine + Alpha-D-Ribose 1-phosphate | cytosol | 2.4.2.15 | WP_006975614.1 | -
Purine-nucleoside phosphorylase (Deoxyinosine) | Deoxyinosine + Phosphate <-> 2-Deoxy-D-ribose 1-phosphate + Hypoxanthine | cytosol | 2.4.2.4 | WP_006975614.1 | -
Purine-nucleoside phosphorylase (Deoxyadenosine) | Deoxyadenosine + Phosphate <-> 2-Deoxy-D-ribose 1-phosphate + Adenine | cytosol | 2.4.2.1 | WP_006975614.1 | -
Purine-nucleoside phosphorylase (Deoxyguanosine) | Deoxyguanosine + Phosphate <-> 2-Deoxy-D-ribose 1-phosphate + Guanine | cytosol | 2.4.2.4 | WP_006975614.1 | -
Guanine deaminase | Guanine + H+ + H2O -> Ammonium + Xanthine | cytosol | 3.5.4.3 | WP_045116998.1 | -
Guanine phosphoribosyltransferase | Guanine + 5-Phospho-alpha-D-ribose 1-diphosphate -> GMP + Diphosphate | cytosol | 2.4.2.8 | WP_006969753.1 or WP_006971765.1 | -
Guanylate kinase (GMP:ATP) | ATP + GMP <-> ADP + GDP | cytosol | 2.7.4.8 | WP_006976762.1 or WP_045115187.1 | -
5'-nucleotidase (GMP) | GMP + H2O -> Guanosine + Phosphate | cytosol | 3.1.3.5 | WP_086001316.1 | -
Purine-nucleoside phosphorylase (Guanosine) | Guanosine + Phosphate <-> Guanine + Alpha-D-Ribose 1-phosphate | cytosol | 2.4.2.15 | WP_006975614.1 | -
Pyrimidine-nucleoside phosphorylase (uracil) | Phosphate + Uridine <-> Alpha-D-Ribose 1-phosphate + Uracil | cytosol | 2.4.2.3 | WP_006973241.1 | -
Adenine phosphoribosyltransferase | Adenine + 5-Phospho-alpha-D-ribose 1-diphosphate -> AMP + Diphosphate | cytosol | 2.4.2.8 | WP_006971765.1 | -
Guanylate cyclase | GTP -> 3',5'-Cyclic GMP + Diphosphate | cytosol | 4.6.1.2 | WP_086001501.1 | -
3',5'-cyclic-nucleotide phosphodiesterase | 3',5'-Cyclic GMP + H2O -> GMP + H+ | cytosol | 3.1.4.35 | WP_006975359.1 | -
Linear diguanylate phosphodiesterase | H2O + 5-Phosphoguanylyl(3->5)guanosine -> 2 GMP + H+ | cytosol | - | - | -
Nucleoside-diphosphate kinase (ATP:GDP) | ATP + GDP <-> ADP + GTP | cytosol | 2.7.4.6 | WP_006972148.1 or WP_045115406.1 | -
Nucleoside-diphosphate kinase (ATP:UDP) | ATP + UDP <-> ADP + UTP | cytosol | 2.7.4.6 | WP_006972148.1 or WP_045115406.1 | -
Nucleoside triphosphate pyrophosphorylase (utp) | H2O + UTP -> H+ + Diphosphate + UMP | cytosol | 3.6.1.8 | WP_045116022.1 | -
5'-nucleotidase (UMP) | H2O + UMP -> Phosphate + Uridine | cytosol | 3.1.3.5 | WP_006969448.1 or WP_006976675.1 or WP_086001316.1 or WP_086001553.1 | -
Uridine kinase  ATPUridine | ATP + Uridine -> ADP + H+ + UMP | cytosol | 2.7.1.48 | WP_045116101.1 | -
UMP kinase | ATP + UMP <-> ADP + UDP | cytosol | 2.7.4.4 | WP_006972511.1 or WP_006973740.1 | -
Uridine kinase (GTP:Uridine) | GTP + Uridine -> GDP + H+ + UMP | cytosol | 2.7.1.48 | WP_045116101.1 | -
Nicotinate-nucleotide adenylyltransferase | ATP + H+ + Nicotinate D-ribonucleotide <-> Deamino-NAD+ + Diphosphate | cytosol | 2.7.7.18 | WP_086001370.1 | -
5'-nucleotidase (CMP) | CMP + H2O -> Cytidine + Phosphate | cytosol | 3.1.3.91 | WP_006969448.1 or WP_086001316.1 | -
Cytidine deaminase | Cytidine + H+ + H2O -> Ammonium + Uridine | cytosol | 3.5.4.5 | WP_006974288.1 | -
ATP:cytidine 5'-phosphotransferase | ATP + Cytidine -> ADP + CMP + H+ | cytosol | 2.7.1.48 | WP_045116101.1 | -
Cytidine kinase (GTP) | Cytidine + GTP -> CMP + GDP + H+ | cytosol | 2.7.1.48 | WP_045116101.1 | -
5'-nucleotidase (AMP) | AMP + H2O -> Adenosine + Phosphate | cytosol | 3.1.3.5 | WP_006969448.1 or WP_086001316.1 | -
Adenosine deaminase | Adenosine + H+ + H2O -> Inosine + Ammonium | cytosol | 3.5.4.4 | WP_006969364.1 or WP_006971596.1 | -
Adenosine kinase | Adenosine + ATP -> ADP + AMP + H+ | cytosol | 2.7.1.74 | WP_006974451.1 or WP_045115406.1 | -
Nucleoside-triphosphatase (ITP) | H2O + ITP -> H+ + IDP + Phosphate | cytosol | 3.6.1.5 | WP_006975244.1 | -
Nucleoside-triphosphatase (GTP) | GTP + H2O -> GDP + H+ + Phosphate | cytosol | 3.6.5.6 | WP_006975244.1 | -
Nucleoside triphosphate pyrophosphorylase (gtp) | GTP + H2O -> GMP + H+ + Diphosphate | cytosol | 3.6.1.8 | WP_006976501.1 or WP_045116022.1 | -
Nucleoside triphosphate pyrophosphorylase (atp) | ATP + H2O -> AMP + H+ + Diphosphate | cytosol | 3.6.1.8 | WP_045116022.1 | -
Ribonucleoside-diphosphate reductase (ADP) | ADP + Reduced thioredoxin -> DADP + H2O + Oxidized thioredoxin | cytosol | 1.17.4.1 | WP_006971064.1 or WP_006974963.1 or WP_086002158.1 or (WP_006968972.1 and WP_006968973.1) or (WP_006968972.1 and WP_006968973.1 and WP_006973009.1) | -
Deoxyadenylate kinase | ATP + DAMP <-> ADP + DADP | cytosol | 2.7.4.3 | WP_045115406.1 or WP_086002029.1 | -
Nucleoside-diphosphate kinase (ATP:dADP) | ATP + DADP <-> ADP + DATP | cytosol | 2.7.4.6 | WP_006972148.1 or WP_045115406.1 | -
DATP amine hydrolysis (spontaneous) | DATP + H+ + H2O -> DITP + Ammonium | cytosol | - | none (spontaneous) | -
Nucleoside triphosphate pyrophosphorylase (ditp) | DITP + H2O -> DIMP + H+ + Diphosphate | cytosol | 3.6.1.66 | WP_006976553.1 | -
5'-nucleotidase (dIMP) | DIMP + H2O -> Deoxyinosine + Phosphate | cytosol | - | WP_086001316.1 | -
Nucleoside triphosphate pyrophosphorylase (datp) | DATP + H2O -> DAMP + H+ + Diphosphate | cytosol | 3.6.1.19 | WP_045116022.1 | -
5'-nucleotidase (dAMP) | DAMP + H2O -> Deoxyadenosine + Phosphate | cytosol | 3.1.3.89 | WP_006969448.1 or WP_086001316.1 | -
Deoxyadenosine deaminase | Deoxyadenosine + H+ + H2O -> Deoxyinosine + Ammonium | cytosol | 3.5.4.4 | WP_006969364.1 or WP_006971596.1 | -
Ribonucleoside-diphosphate reductase (GDP) | GDP + Reduced thioredoxin -> DGDP + H2O + Oxidized thioredoxin | cytosol | 1.17.4.1 | WP_006971064.1 or WP_006974963.1 or WP_086002158.1 or (WP_006968972.1 and WP_006968973.1) or (WP_006968972.1 and WP_006968973.1 and WP_006973009.1) | -
Deoxyguanylate kinase (dGMP:ATP) | ATP + DGMP <-> ADP + DGDP | cytosol | 2.7.4.8 | WP_006976762.1 or WP_045115187.1 | -
Nucleoside-diphosphate kinase (ATP:dGDP) | ATP + DGDP <-> ADP + DGTP | cytosol | 2.7.4.6 | WP_006972148.1 or WP_045115406.1 | -
Nucleoside triphosphate pyrophosphorylase (dgtp) | DGTP + H2O -> DGMP + H+ + Diphosphate | cytosol | 3.6.1.19 | WP_006976501.1 or WP_045116022.1 | -
5'-nucleotidase (dGMP) | DGMP + H2O -> Deoxyguanosine + Phosphate | cytosol | 3.1.3.89 | WP_006969448.1 or WP_086001316.1 | -
Ribonucleoside-diphosphate reductase (UDP) | Reduced thioredoxin + UDP -> DUDP + H2O + Oxidized thioredoxin | cytosol | 1.17.4.1 | WP_006971064.1 or WP_006974963.1 or WP_086002158.1 or (WP_006968972.1 and WP_006968973.1) or (WP_006968972.1 and WP_006968973.1 and WP_006973009.1) | -

Subsystem: Nucleotide Salvage Pathway